Organism: Chenopodium quinoa
Source: MapMan bin assignment (PLAZA 5.0)

Genes assigned to this bin (4):
- LOC110724437 (outer envelope pore protein 24, chloroplastic-like)
- LOC110686192 (outer envelope pore protein 24, chloroplastic-like)
- LOC110722722 (outer envelope pore protein 24B, chloroplastic-like)
- AUR62038767

MapMan bin: Solute transport > porins > outer membrane porin (OEP24)
Identifier: 24.4.4
Parent bin: Solute transport > porins
